RNA processing > RNA surveillance > exosome complex
Eragrostis curvula, MapMan bin assignment (PLAZA 5.0)

Identifier: 16.4.1
Parent bin: RNA processing > RNA surveillance
Child terms with annotated genes: RNA processing > RNA surveillance > exosome complex > EXO9 core complex (20); RNA processing > RNA surveillance > exosome complex > associated co-factor activities (24)

RNA processing > RNA surveillance > exosome complex > EXO9 core complex (20):
EJB05_54032, EJB05_02786, EJB05_21334, EJB05_21355, EJB05_38717, EJB05_34689, EJB05_28208, EJB05_37995, EJB05_02769, EJB05_36548, EJB05_53561, EJB05_03669, EJB05_38687, EJB05_49150, EJB05_17558, EJB05_11065, EJB05_19211, EJB05_02765, EJB05_28218, EJB05_30951

RNA processing > RNA surveillance > exosome complex > associated co-factor activities (24):
EJB05_22235, EJB05_41647, EJB05_29029, EJB05_40193, EJB05_17495, EJB05_12280, EJB05_39446, EJB05_07946, EJB05_45450, EJB05_23556, EJB05_18255, EJB05_36503, EJB05_12299, EJB05_40157, EJB05_51564, EJB05_07960, EJB05_24418, EJB05_52868, EJB05_17464, EJB05_26079, EJB05_31275, EJB05_08158, EJB05_23485, EJB05_35623
